Gibberellin biosynthesis I (non C-3, non C-13 hydroxylation)

Organism: Fraxinus excelsior (European ash)
Source: Plant Reactome R-FEX-1119625; GO: gibberellin biosynthetic process (GO:0009686)

Inferred computationally, by protein orthology, from the curated rice pathway; names of forms and residue numbers follow that pathway's proteins.

Parent pathway: Hormone signaling, transport, and metabolism

Steps in order:

(1) GA12+O2+alpha-ketoglutarate->GA15+CO2+succinate
Equation: GA12 + O2 + 2OG -> GA15 + CO2 + SUCCA
Location: cytosol
Where:
  GA12 = gibberellin A12
  2OG = 2-oxoglutarate(2-)
  GA15 = gibberellin A15 (diacid form)
  SUCCA = succinate(2-)
Next: step 2

(2) GA15+alpha-ketoglutarate+O2->GA24+succinate+CO2+H2O
Equation: GA15 + 2OG + O2 -> GA24 + SUCCA + CO2 + H2O
Location: cytosol
Catalyst: gibberellin 20-oxidase, 2-oxoglutarate-dependent dioxygenase activity (EC 1.14.11)
Where:
  GA24 = gibberellin A24
  gibberellin 20-oxidase = any of Homologues of gibberellin 2-beta-dioxygenase 7 (LOC_OS07G01340.1), FRAEX38873_v2_000149620
  Homologues of gibberellin 2-beta-dioxygenase 7 (LOC_OS07G01340.1) = any of FRAEX38873_v2_000093230, FRAEX38873_v2_000330820
Next: step 4, step 3

(3) GA24+O2+alpha-ketoglutarate->GA9+CO2+succinate
Equation: GA24 + O2 + 2OG -> GA9 + CO2 + SUCCA
Location: cytosol
Where:
  GA9 = gibberellin A9

(4) GA24+O2+alpha-ketoglutarate->GA25+CO2+succinate
Equation: GA24 + O2 + 2OG -> GA25 + CO2 + SUCCA
Location: cytosol
Where:
  GA25 = gibberellin A25

Participating genes (3): FRAEX38873_v2_000093230, FRAEX38873_v2_000149620, FRAEX38873_v2_000330820